# Protein modification > cysteine disulfide formation > apoplast > atypical quiescin sulfhydryl oxidase (QSOX)

Organism: Lolium perenne
Source: MapMan bin assignment (PLAZA 5.0)

Genes assigned to this bin (1):
- V3.Lp_chr2_0G146

Identifier: 18.12.4.1
Parent bin: Protein modification > cysteine disulfide formation > apoplast
